Organism: Beta vulgaris
Source: MapMan bin assignment (PLAZA 5.0)

Genes assigned to this bin (1):
- EL10Ac1g01041

MapMan bin: Cell cycle organisation > DNA replication > elongation > DNA-tracking platform > PCNA sliding clamp loader complex > component RFC5
Identifier: 13.2.3.4.2.5
Parent bin: Cell cycle organisation > DNA replication > elongation > DNA-tracking platform > PCNA sliding clamp loader complex
